DTDP-L-rhamnose biosynthesis in Pseudothioclava arenosa

Class: Carbohydrate biosynthesis. Proteins placed by automatic annotation (unreviewed entries).

Member: dTDP-4-dehydrorhamnose 3,5-epimerase (EC 5.1.3.13). Genes: rfbC (CLN94_13420, A0A2A4CN82)
  dTDP-4-dehydro-6-deoxy-alpha-D-glucose = dTDP-4-dehydro-beta-L-rhamnose [RHEA:16969]
Member: dTDP-4-dehydrorhamnose reductase (EC 1.1.1.133). Genes: rfbD (CLN94_13430, A0A2A4CN59)
  dTDP-beta-L-rhamnose + NADP(+) = dTDP-4-dehydro-beta-L-rhamnose + NADPH + H(+) [RHEA:21796]
